L-cysteine biosynthesis in Thiothrix eikelboomii

Class: Amino-acid biosynthesis. Proteins placed by automatic annotation (unreviewed entries).

Sub-pathway: L-cysteine from L-serine
Step 2 of 2: cysteine synthase (EC 2.5.1.47). Genes: SAMN02745130_00915 (A0A1T4W3H8)
  O-acetyl-L-serine + hydrogen sulfide = L-cysteine + acetate [RHEA:14829]
